Organism: Rattus norvegicus (translated from human by orthology)
Evidence: text mining, prediction, high-throughput screens or automatic expansion of pathway diagrams; not curated as such by hand

Text-mined or predicted regulation:
Transcription factors without a cited paper, each regulates transcription of [this gene product]: A0A8I5ZMQ8 [ENCODE-proximal, PAZAR, DoRothEA confidence D]; E2f4 [ARACNe-GTEx, PAZAR, DoRothEA confidence D]; Ets1, Fos, Gata3, Hnf4a [PAZAR, DoRothEA confidence D]

Target: A6K485
Identifier: A6K485